Carnitine biosynthesis in Lachancea lanzarotensis

Class: Amine and polyamine biosynthesis. Proteins placed by automatic annotation (unreviewed entries).

Other members. Genes: LALA0_S05e00606g (A0A0C7MX03)
